EMBL GEMs Lysinibacillus sinduriensis BLB 1 JCM 15800: Transport
Organism: Lysinibacillus sinduriensis BLB 1 JCM 15800
86 reactions and 114 genes.
The model file names no subsystems; reactions are grouped by the subsystem or pathway that their identifiers have in BiGG, VMH, KEGG or MetaCyc, so a group may be only a fragment of its pathway.

- H+ [extracellular space] + 2-Phosphoglycolate [extracellular space] <=> 2-Phosphoglycolate [cytosol] + H+ [cytosol]. 2 Phosphoglycolate transport inout via proton symport, no gene assigned.
- 3'-AMP [extracellular space] + H+ [extracellular space] <=> H+ [cytosol] + 3'-AMP [cytosol]. 3  AMP transport inout via proton symport, no gene assigned.
- 3'-cmp [extracellular space] + H+ [extracellular space] <=> H+ [cytosol] + 3'-cmp [cytosol]. 3  CMP transport in via proton symport, no gene assigned.
- 3'-GMP [extracellular space] + H+ [extracellular space] <=> H+ [cytosol] + 3'-GMP [cytosol]. Guanosine 3  phsophate transport inout via proton symport, no gene assigned.
- 3'-UMP [extracellular space] + H+ [extracellular space] <=> H+ [cytosol] + 3'-UMP [cytosol]. 3  UMP transport in via proton symport, no gene assigned.
- L Arabinitol [extracellular space] <=> L Arabinitol [cytosol]. L arabinitol transport via passive diffusion, no gene assigned.
- Adenosine [extracellular space] + H+ [extracellular space] => Adenosine [cytosol] + H+ [cytosol]. Adenosine transport in via proton symport, encoded by WP_036201678.1.
- Putrescine [cytosol] + Agmatine [periplasm] <=> Agmatine [cytosol] + Putrescine [periplasm]. Agmatine/putrescine antiporter (periplasm), encoded by WP_036197116.1.
- ATP [cytosol] + H2O [cytosol] + L-Alanine [extracellular space] => ADP [cytosol] + L-Alanine [cytosol] + H+ [cytosol] + Phosphate [cytosol]. L-alanine transport via ABC system, encoded by WP_036200820.1 and WP_036200822.1 and WP_036200825.1 and WP_036200827.1 and WP_036200829.1.
- Beta-Alanine [extracellular space] + H+ [extracellular space] => Beta-Alanine [cytosol] + H+ [cytosol]. Beta Alanine transport in via proton symport, encoded by WP_036197116.1.
- R R 2 3 Butanediol [cytosol] <=> R R 2 3 Butanediol [extracellular space]. R R  butanediol transport, no gene assigned.
- ATP [cytosol] + H2O [cytosol] + Butanesulfonate [extracellular space] => ADP [cytosol] + H+ [cytosol] + Phosphate [cytosol] + Butanesulfonate [cytosol]. Butanesulfonate transport via ABC system, no gene assigned.
- ATP [cytosol] + Cadmium [cytosol] + H2O [cytosol] => ADP [cytosol] + H+ [cytosol] + Phosphate [cytosol] + Cadmium [extracellular space]. Cadmium transport out via ABC system (EC 3.6.3.46), encoded by WP_036197655.1.
- Cadmium [cytosol] + H+ [extracellular space] + Potassium [extracellular space] => H+ [cytosol] + Potassium [cytosol] + Cadmium [extracellular space]. Cadminum transport out via antiport, encoded by WP_036199438.1.
- ATP [cytosol] + H2O [cytosol] + Choline [extracellular space] => ADP [cytosol] + Choline [cytosol] + H+ [cytosol] + Phosphate [cytosol]. Choline transport via ABC system, encoded by (WP_036200588.1 and WP_036200589.1 and WP_036200590.1 and WP_036200591.1) or (WP_036200588.1 and WP_036200589.1 and WP_036200590.1 and WP_036202639.1).
- ATP [cytosol] + H2O [cytosol] + Choline sulfate [extracellular space] => ADP [cytosol] + H+ [cytosol] + Phosphate [cytosol] + Choline sulfate [cytosol]. Choline sulfate transport in via ABC system, encoded by WP_036200588.1 and WP_036200589.1 and WP_036200590.1 and WP_036202639.1.
- ATP [cytosol] + H2O [cytosol] + Co2+ [extracellular space] => ADP [cytosol] + Co2+ [cytosol] + H+ [cytosol] + Phosphate [cytosol]. Cobalt transport via ABC system, encoded by WP_036200716.1 and WP_036200718.1 and WP_036200719.1.
- ATP [cytosol] + H2O [cytosol] + L-Carnitine [extracellular space] => ADP [cytosol] + L-Carnitine [cytosol] + H+ [cytosol] + Phosphate [cytosol]. L-carnitine transport via ABC system, encoded by (WP_036200588.1 and WP_036200589.1 and WP_036200590.1 and WP_036200591.1) or (WP_036200588.1 and WP_036200589.1 and WP_036200590.1 and WP_036202639.1).
- H+ [extracellular space] + Chromate [cytosol] => H+ [cytosol] + Chromate [extracellular space]. Chromate transport out via proton antiport, encoded by WP_036199776.1 or WP_084591283.1.
- ATP [cytosol] + Cu2+ [cytosol] + H2O [cytosol] => ADP [cytosol] + H+ [cytosol] + Phosphate [cytosol] + Cu2+ [extracellular space]. Copper export via ATPase (EC 3.6.3.4), encoded by WP_036200193.1.
- Cytidine [extracellular space] + H+ [extracellular space] => Cytidine [cytosol] + H+ [cytosol]. Cytidine transport in via proton symport, encoded by WP_036201678.1 or WP_036201756.1.
- H+ [extracellular space] + Diacetyl [cytosol] => H+ [cytosol] + Diacetyl [extracellular space]. Diacetyl transport out via proton antiport, no gene assigned.
- D-Alanine [extracellular space] + H+ [extracellular space] <=> D-Alanine [cytosol] + H+ [cytosol]. D-alanine transport via proton symport, encoded by WP_036197376.1 or WP_036198845.1 or WP_036203470.1.
- ATP [cytosol] + H2O [cytosol] + Cys-Gly [extracellular space] => ADP [cytosol] + Cys-Gly [cytosol] + H+ [cytosol] + Phosphate [cytosol]. Dipeptide transport via ABC system  cgly, encoded by WP_036200555.1 and WP_036200557.1 and WP_036200558.1 and WP_036200562.1.
- H+ [extracellular space] + D-Serine [extracellular space] <=> H+ [cytosol] + D-Serine [cytosol]. D-serine transport via proton symport, encoded by WP_036203470.1.
- ATP [cytosol] + H2O [cytosol] + Ethanesulfonate [extracellular space] => ADP [cytosol] + H+ [cytosol] + Phosphate [cytosol] + Ethanesulfonate [cytosol]. Ethanesulfonate transport via ABC system, no gene assigned.
- ATP [cytosol] + H2O [cytosol] + Fe2+ [extracellular space] => ADP [cytosol] + Fe2+ [cytosol] + H+ [cytosol] + Phosphate [cytosol]. Iron (II) transport via ABC system, encoded by WP_036200952.1 or WP_036201246.1 or WP_036201729.1.
- ATP [cytosol] + H2O [cytosol] + 2 Citrate [extracellular space] + Fe3+ [extracellular space] => ADP [cytosol] + 2 Citrate [cytosol] + Fe3+ [cytosol] + H+ [cytosol] + Phosphate [cytosol]. Iron  III  dicitrate transport via ABC system, encoded by WP_036200901.1 and WP_036200902.1 and WP_036200903.1.
- Formate [extracellular space] + H+ [extracellular space] => Formate [cytosol] + H+ [cytosol]. Formate transport in via proton symport, encoded by WP_052129919.1.
- Fumarate [extracellular space] + H+ [extracellular space] <=> Fumarate [cytosol] + H+ [cytosol]. Fumarate reversible transport via symport, encoded by WP_036201821.1 or WP_084591331.1.
- Phosphoenolpyruvate [cytosol] + Galactitol [extracellular space] => Galactitol 1-phosphate [cytosol] + Pyruvate [cytosol]. Galactitol transport via PEP:Pyr PTS, no gene assigned.
- ATP [cytosol] + H2O [cytosol] + Gamma-butyrobetaine [extracellular space] => ADP [cytosol] + Gamma-butyrobetaine [cytosol] + H+ [cytosol] + Phosphate [cytosol]. Gamma butyrobetaine transport in via ABC system, encoded by WP_036200588.1 and WP_036200589.1 and WP_036200590.1 and WP_036202639.1.
- ATP [cytosol] + H2O [cytosol] + D-Glucose [extracellular space] => ADP [cytosol] + D-Glucose [cytosol] + H+ [cytosol] + Phosphate [cytosol]. D-glucose transport via ABC system (EC 3.6.3.17), encoded by WP_036200690.1 and WP_036201236.1 and WP_036201237.1.
- ATP [cytosol] + H2O [cytosol] + L-Glutamine [extracellular space] => ADP [cytosol] + L-Glutamine [cytosol] + H+ [cytosol] + Phosphate [cytosol]. L-glutamine transport via ABC system (EC 3.6.3.21), encoded by (WP_036197507.1 and WP_036197511.1 and WP_036197551.1 and WP_084591221.1) or (WP_036198384.1 and WP_036198386.1 and WP_036198388.1 and WP_036198390.1).
- ATP [cytosol] + H2O [cytosol] + L-Glutamate [extracellular space] => ADP [cytosol] + L-Glutamate [cytosol] + H+ [cytosol] + Phosphate [cytosol]. L-glutamate transport via ABC system (EC 3.6.3.21), encoded by WP_036200384.1 and WP_036200904.1.
- L-Glutamate [extracellular space] + H+ [extracellular space] <=> L-Glutamate [cytosol] + H+ [cytosol]. L glutamate transport via proton symport  reversible, encoded by WP_036197506.1.
- L-Glutamate [extracellular space] + Sodium [extracellular space] => L-Glutamate [cytosol] + Sodium [cytosol]. Na+/glutamate symport, encoded by WP_036197506.1 or WP_036201868.1.
- ATP [cytosol] + H2O [cytosol] + Glycine betaine [extracellular space] => ADP [cytosol] + Glycine betaine [cytosol] + H+ [cytosol] + Phosphate [cytosol]. Glycine betaine transport via ABC system, encoded by (WP_036200534.1 and WP_036200536.1 and WP_036200537.1) or (WP_036200588.1 and WP_036200589.1 and WP_036200590.1 and WP_036200591.1) or (WP_036200588.1 and WP_036200589.1 and WP_036200590.1 and WP_036202639.1).
- Glycine betaine [extracellular space] + H+ [extracellular space] <=> Glycine betaine [cytosol] + H+ [cytosol]. Glycine betaine transport via proton symport, reversible, encoded by WP_036200577.1.
- ATP [cytosol] + H2O [cytosol] + Glycerol 3-phosphate [extracellular space] => ADP [cytosol] + Glycerol 3-phosphate [cytosol] + H+ [cytosol] + Phosphate [cytosol]. Sn-Glycerol 3-phosphate transport via ABC system (EC 3.6.3.20), encoded by WP_036200687.1 and WP_036200689.1 and WP_052130186.1.
- H+ [periplasm] + Hexadecanoate (n-C16:0) [periplasm] => H+ [cytosol] + Hexadecanoate (n-C16:0) [cytosol]. Hexadecanoate transport via proton symport, encoded by WP_036200099.1.
- ATP [cytosol] + H2O [cytosol] + Hexanesulfonate [extracellular space] => ADP [cytosol] + H+ [cytosol] + Phosphate [cytosol] + Hexanesulfonate [cytosol]. Hexanesulfonate transport via ABC system, no gene assigned.
- H+ [extracellular space] + L-Histidine [extracellular space] <=> H+ [cytosol] + L-Histidine [cytosol]. L histidine reversible transport via proton symport, encoded by WP_036197116.1.
- ATP [cytosol] + H2O [cytosol] + L-Isoleucine [extracellular space] => ADP [cytosol] + H+ [cytosol] + L-Isoleucine [cytosol] + Phosphate [cytosol]. L-isoleucine transport via ABC system, encoded by WP_036200820.1 and WP_036200822.1 and WP_036200825.1 and WP_036200827.1 and WP_036200829.1.
- H+ [extracellular space] + L-Isoleucine [extracellular space] <=> H+ [cytosol] + L-Isoleucine [cytosol]. L isoleucine reversible transport via proton symport, encoded by WP_036199140.1.
- H+ [extracellular space] + Myo-Inositol [extracellular space] <=> H+ [cytosol] + Myo-Inositol [cytosol]. Inositol transport in via proton symport, no gene assigned.
- ATP [cytosol] + H2O [cytosol] + Isethionate [extracellular space] => ADP [cytosol] + H+ [cytosol] + Phosphate [cytosol] + Isethionate [cytosol]. Isethionate transport via ABC system, no gene assigned.
- ATP [cytosol] + H2O [cytosol] + L-Leucine [extracellular space] => ADP [cytosol] + H+ [cytosol] + L-Leucine [cytosol] + Phosphate [cytosol]. L-leucine transport via ABC system, encoded by WP_036200820.1 and WP_036200822.1 and WP_036200825.1 and WP_036200827.1 and WP_036200829.1.
- H+ [extracellular space] + L-Leucine [extracellular space] <=> H+ [cytosol] + L-Leucine [cytosol]. L leucine reversible transport via proton symport, encoded by WP_036199140.1.
- L-Lysine [cytosol] + H+ [extracellular space] => H+ [cytosol] + L-Lysine [extracellular space]. L lysine transport out via proton antiport reversible, encoded by WP_036197637.1 or WP_036200615.1.
- H+ [extracellular space] + L-Malate [extracellular space] <=> H+ [cytosol] + L-Malate [cytosol]. L malate reversible transport via proton symport, encoded by WP_036201821.1 or WP_084591331.1.
- ATP [cytosol] + H2O [cytosol] + Maltoheptaose [extracellular space] => ADP [cytosol] + H+ [cytosol] + Maltoheptaose [cytosol] + Phosphate [cytosol]. MALTHPabc, encoded by WP_036200690.1 and WP_036201236.1 and WP_036201237.1.
- ATP [cytosol] + H2O [cytosol] + L-Methionine [extracellular space] => ADP [cytosol] + H+ [cytosol] + L-Methionine [cytosol] + Phosphate [cytosol]. L-methionine transport via ABC system, encoded by (WP_036199986.1 and WP_036199988.1 and WP_036201102.1) or (WP_036201126.1 and WP_036201129.1 and WP_036201130.1).
- ATP [cytosol] + H2O [cytosol] + L Methionine S oxide [extracellular space] => ADP [cytosol] + H+ [cytosol] + Phosphate [cytosol] + L Methionine S oxide [cytosol]. L methionine S oxide transport via ABC system, encoded by WP_036201126.1 and WP_036201129.1 and WP_036201130.1.
- ATP [cytosol] + H2O [cytosol] + L methionine R oxide [extracellular space] => ADP [cytosol] + H+ [cytosol] + Phosphate [cytosol] + L methionine R oxide [cytosol]. L methionine R oxide transport via ABC system, encoded by WP_036201126.1 and WP_036201129.1 and WP_036201130.1.
- Magnesium [extracellular space] => Magnesium [cytosol]. Magnesium transport in/out via permease (no H+), encoded by WP_036200585.1 or WP_036202483.1.
- ATP [cytosol] + H2O [cytosol] + Mn2+ [extracellular space] => ADP [cytosol] + H+ [cytosol] + Mn2+ [cytosol] + Phosphate [cytosol]. Manganese transport via ABC system (EC 3.6.3.35), encoded by WP_036197359.1 or (WP_036201837.1 and WP_036201840.1).
- H+ [periplasm] + Ammonium [periplasm] => H+ [cytosol] + Ammonium [cytosol]. Ammonia ireversible transport (periplasm), encoded by WP_052130299.1.
- ATP [cytosol] + H2O [cytosol] + Nickel [extracellular space] => ADP [cytosol] + H+ [cytosol] + Nickel [cytosol] + Phosphate [cytosol]. Nickel transport via ABC system (EC 3.6.3.24), encoded by WP_036197470.1 and WP_036198234.1 and WP_036198235.1 and WP_036198236.1 and WP_036203982.1.
- H+ [extracellular space] + Phenylacetic acid [extracellular space] <=> H+ [cytosol] + Phenylacetic acid [cytosol]. PACt2r, no gene assigned.
- H+ [extracellular space] + L-Phenylalanine [extracellular space] <=> H+ [cytosol] + L-Phenylalanine [cytosol]. L phenylalanine reversible transport via proton symport, encoded by WP_036197116.1.
- ATP [cytosol] + H2O [cytosol] + Phosphate [extracellular space] => ADP [cytosol] + H+ [cytosol] + 2 Phosphate [cytosol]. Phosphate transport via ABC system (EC 3.6.3.27), encoded by WP_084591267.1 or (WP_036198843.1 and WP_036198933.1 and WP_052130035.1 and WP_084591267.1) or (WP_036201922.1 and WP_036201925.1 and WP_036201930.1 and WP_052130309.1).
- 3 Sodium [extracellular space] + Phosphate [extracellular space] => 3 Sodium [cytosol] + Phosphate [cytosol]. Phosphate transport in/out via three Na+ symporter, encoded by WP_036199980.1.
- ATP [cytosol] + H2O [cytosol] + L-Proline [extracellular space] => ADP [cytosol] + H+ [cytosol] + Phosphate [cytosol] + L-Proline [cytosol]. L-proline transport via ABC system, encoded by (WP_036200534.1 and WP_036200536.1 and WP_036200537.1) or (WP_036200588.1 and WP_036200589.1 and WP_036200590.1 and WP_036200591.1).
- H+ [extracellular space] + Riboflavin [extracellular space] => H+ [cytosol] + Riboflavin [cytosol]. Riboflavin transport in via proton symport, encoded by WP_036203553.1.
- H+ [extracellular space] + L-Serine [extracellular space] <=> H+ [cytosol] + L-Serine [cytosol]. L serine reversible transport via proton symport, encoded by WP_036203470.1.
- H+ [extracellular space] + Sulfate [extracellular space] => H+ [cytosol] + Sulfate [cytosol]. Sulfate transport in via proton symport, encoded by WP_036198070.1 or WP_036203501.1.
- ATP [cytosol] + H2O [cytosol] + Spermidine [extracellular space] => ADP [cytosol] + H+ [cytosol] + Phosphate [cytosol] + Spermidine [cytosol]. Spermidine transport via ABC system (EC 3.6.3.31), encoded by WP_036202557.1 and WP_036202559.1 and WP_036202561.1 and WP_036202564.1.
- Sulfur [extracellular space] <=> Sulfur [cytosol]. Sulfur diffusion, spontaneous (no gene).
- ATP [cytosol] + H2O [cytosol] + Sulfoacetate [extracellular space] => ADP [cytosol] + H+ [cytosol] + Phosphate [cytosol] + Sulfoacetate [cytosol]. Sulfoacetate transport via ABC system, no gene assigned.
- H+ [extracellular space] + Thymidine [extracellular space] => H+ [cytosol] + Thymidine [cytosol]. Thymidine transport in via proton symport, encoded by WP_036201678.1 or WP_036201756.1.
- ATP [cytosol] + H2O [cytosol] + Trehalose [extracellular space] => ADP [cytosol] + H+ [cytosol] + Phosphate [cytosol] + Trehalose [cytosol]. Trehalose  transport via ABC system, encoded by WP_036200690.1 and WP_036201236.1 and WP_036201237.1.
- H+ [extracellular space] + L-Tryptophan [extracellular space] <=> H+ [cytosol] + L-Tryptophan [cytosol]. L tryptophan reversible transport via proton symport, encoded by WP_036197116.1 or WP_036200303.1.
- H+ [extracellular space] + L-Tyrosine [extracellular space] <=> H+ [cytosol] + L-Tyrosine [cytosol]. L tyrosine reversible transport via proton symport, encoded by WP_036197116.1.
- H+ [extracellular space] + Uracil [extracellular space] => H+ [cytosol] + Uracil [cytosol]. Uracil transport in via proton symport, encoded by WP_036202803.1.
- H+ [extracellular space] + Urate [extracellular space] <=> H+ [cytosol] + Urate [cytosol]. Urate permease, encoded by WP_036198129.1.
- ATP [cytosol] + H2O [cytosol] + L-Valine [extracellular space] => ADP [cytosol] + H+ [cytosol] + Phosphate [cytosol] + L-Valine [cytosol]. L-valine transport via ABC system, encoded by WP_036200820.1 and WP_036200822.1 and WP_036200825.1 and WP_036200827.1 and WP_036200829.1.
- H+ [extracellular space] + L-Valine [extracellular space] <=> H+ [cytosol] + L-Valine [cytosol]. L valine reversible transport via proton symport, encoded by WP_036199140.1.
- H+ [extracellular space] + Xanthine [extracellular space] => H+ [cytosol] + Xanthine [cytosol]. Xanthine transport in via proton symport, encoded by WP_036198129.1.
- ATP [cytosol] + H2O [cytosol] + D-Xylose [extracellular space] => ADP [cytosol] + H+ [cytosol] + Phosphate [cytosol] + D-Xylose [cytosol]. D-xylose transport via ABC system, encoded by (WP_036198114.1 and WP_036200195.1 and WP_036203155.1) or (WP_036200690.1 and WP_036201236.1 and WP_036201237.1) or (WP_036203859.1 and WP_036203862.1 and WP_052130360.1).
- ATP [cytosol] + Calcium [cytosol] + H2O [cytosol] => ADP [cytosol] + H+ [cytosol] + Phosphate [cytosol] + Calcium [extracellular space]. Calcium efflux  via ABC system (EC 3.6.3, 3.6.3.8), encoded by WP_036200675.1.
- Calcium [extracellular space] + Citrate [extracellular space] + H+ [extracellular space] => Calcium [cytosol] + Citrate [cytosol] + H+ [cytosol]. Citrate transport in via Ca complex, encoded by WP_036201182.1.
- ATP [cytosol] + H2O [cytosol] + D-Ribose [extracellular space] => ADP [cytosol] + H+ [cytosol] + Phosphate [cytosol] + D-Ribose [cytosol]. D-ribose transport via ABC system (EC 3.6.3.17), encoded by (WP_036200690.1 and WP_036201236.1 and WP_036201237.1) or (WP_036203816.1 and WP_036203818.1 and WP_036203823.1 and WP_052130341.1).
- ATP [cytosol] + H2O [cytosol] + D-Ribose [cytosol] => ADP [cytosol] + H+ [cytosol] + Phosphate [cytosol] + D-Ribose [extracellular space]. D ribose transport out via ABC system, encoded by WP_036203816.1 and WP_036203818.1 and WP_036203823.1 and WP_052130341.1.
- Zinc [cytosol] + H+ [extracellular space] + Potassium [extracellular space] => H+ [cytosol] + Potassium [cytosol] + Zinc [extracellular space]. Zinc transport out via antiport, encoded by WP_036199438.1.
- ATP [cytosol] + H2O [cytosol] + Zinc [extracellular space] => ADP [cytosol] + H+ [cytosol] + Phosphate [cytosol] + Zinc [cytosol]. Zinc transport via ABC system (EC 3.6.3.5), encoded by WP_036197359.1 or (WP_036201837.1 and WP_036201840.1) or (WP_036201244.1 and WP_036201245.1 and WP_036201304.1).

Genes: WP_036201678.1, WP_036197116.1, WP_036200820.1, WP_036200822.1, WP_036200825.1, WP_036200827.1, WP_036200829.1, WP_036200675.1, WP_036197655.1, WP_036199438.1, WP_036200588.1, WP_036200589.1, WP_036200590.1, WP_036200591.1, WP_036202639.1, WP_036201182.1, WP_036200716.1, WP_036200718.1, WP_036200719.1, WP_036199776.1, WP_084591283.1, WP_036200193.1, WP_036201756.1, WP_036197376.1, WP_036198845.1, WP_036203470.1, WP_036200555.1, WP_036200557.1, WP_036200558.1, WP_036200562.1, WP_036200952.1, WP_036201246.1, WP_036201729.1, WP_036200901.1, WP_036200902.1, WP_036200903.1, WP_052129919.1, WP_036201821.1, WP_084591331.1, WP_036200690.1, WP_036201236.1, WP_036201237.1, WP_036197507.1, WP_036197511.1, WP_036197551.1, WP_084591221.1, WP_036198384.1, WP_036198386.1, WP_036198388.1, WP_036198390.1, WP_036200384.1, WP_036200904.1, WP_036197506.1, WP_036201868.1, WP_036200534.1, WP_036200536.1, WP_036200537.1, WP_036200577.1, WP_036200687.1, WP_036200689.1, WP_052130186.1, WP_036200099.1, WP_036199140.1, WP_036197637.1, WP_036200615.1, WP_036199986.1, WP_036199988.1, WP_036201102.1, WP_036201126.1, WP_036201129.1, WP_036201130.1, WP_036200585.1, WP_036202483.1, WP_036197359.1, WP_036201837.1, WP_036201840.1, WP_052130299.1, WP_036197470.1, WP_036198234.1, WP_036198235.1, WP_036198236.1, WP_036203982.1, WP_084591267.1, WP_036198843.1, WP_036198933.1, WP_052130035.1, WP_036201922.1, WP_036201925.1, WP_036201930.1, WP_052130309.1, WP_036199980.1, WP_036203816.1, WP_036203818.1, WP_036203823.1, WP_052130341.1, WP_036203553.1, WP_036198070.1, WP_036203501.1, WP_036202557.1, WP_036202559.1, WP_036202561.1, WP_036202564.1, WP_036200303.1, WP_036202803.1, WP_036198129.1, WP_036198114.1, WP_036200195.1, WP_036203155.1, WP_036203859.1, WP_036203862.1, WP_052130360.1, WP_036201244.1, WP_036201245.1, WP_036201304.1